Organism: Ancylomarina euxina. Proteins placed by automatic annotation (unreviewed entries).

Sub-pathway: L-glutamate from L-proline
Step 1 of 2: proline dehydrogenase (EC 1.5.5.2). Genes: DWB61_14610 (A0A425XXY6)
  L-proline + a quinone = (S)-1-pyrroline-5-carboxylate + a quinol + H(+) [RHEA:23784]
Step 2 of 2: L-glutamate gamma-semialdehyde dehydrogenase (EC 1.2.1.88). Genes: pruA (DWB61_02455, A0A425Y6M4)
  L-glutamate 5-semialdehyde + NAD(+) + H2O = L-glutamate + NADH + 2 H(+) [RHEA:30235]

Pathway: L-proline degradation into L-glutamate (amino-acid degradation) in Ancylomarina euxina.
